One subsystem of EMBL GEMs Bacillus anthracis str Sterne, a genome-scale metabolic model of Bacillus anthracis str Sterne: 12 reactions and 12 genes.
The model file names no subsystems; reactions are grouped by the subsystem or pathway that their identifiers have in BiGG, VMH, KEGG or MetaCyc, so a group may be only a fragment of its pathway.

1. Phosphoribosylpyrophosphate synthetase, EC 2.7.6.1
   ATP + Alpha-D-Ribose 5-phosphate ⇌ AMP + H+ + 5-Phospho-alpha-D-ribose 1-diphosphate  (cytosol)
   Genes: YP_026336.1

2. ATP phosphoribosyltransferase, EC 2.4.2.17
   ATP + 5-Phospho-alpha-D-ribose 1-diphosphate → Diphosphate + 1-(5-Phosphoribosyl)-ATP  (cytosol)
   Genes: YP_027585.1

3. Phosphoribosyl-ATP pyrophosphatase, EC 3.6.1.31
   H2O + 1-(5-Phosphoribosyl)-ATP → H+ + Diphosphate + 1-(5-Phosphoribosyl)-AMP  (cytosol)
   Genes: YP_027591.1 or YP_027592.1

4. Phosphoribosyl-AMP cyclohydrolase, EC 3.5.4.19
   H2O + 1-(5-Phosphoribosyl)-AMP → 1-(5-Phosphoribosyl)-5-[(5-phosphoribosylamino)methylideneamino]imidazole-4-carboxamide  (cytosol)
   Genes: YP_027591.1

5. 1-(5-phosphoribosyl)-5-[(5-phosphoribosylamino)methylideneamino)imidazole-4-carboxamide isomerase, EC 5.3.1.16
   1-(5-Phosphoribosyl)-5-[(5-phosphoribosylamino)methylideneamino]imidazole-4-carboxamide ⇌ 5-[(5-phospho-1-deoxyribulos-1-ylamino)methylideneamino]-1-(5-phosphoribosyl)imidazole-4-carboxamide  (cytosol)
   Genes: YP_027589.1

6. Imidazole-glycerol-3-phosphate synthase, EC 4.1.3.-
   L-Glutamine + 5-[(5-phospho-1-deoxyribulos-1-ylamino)methylideneamino]-1-(5-phosphoribosyl)imidazole-4-carboxamide → 5-Amino-1-(5-Phospho-D-ribosyl)imidazole-4-carboxamide + D-erythro-1-(Imidazol-4-yl)glycerol 3-phosphate + L-Glutamate + H+  (cytosol)
   Genes: YP_027590.1 or (YP_027588.1 and YP_027590.1)

7. Imidazoleglycerol-phosphate dehydratase, EC 4.2.1.19
   D-erythro-1-(Imidazol-4-yl)glycerol 3-phosphate → H2O + 3-(Imidazol-4-yl)-2-oxopropyl phosphate  (cytosol)
   Genes: YP_027587.1

8. Histidinol-phosphate transaminase, EC 2.6.1.9
   L-Glutamate + 3-(Imidazol-4-yl)-2-oxopropyl phosphate → 2-Oxoglutarate + L-Histidinol phosphate  (cytosol)
   Genes: YP_029004.1

9. Histidinol-phosphatase, EC 3.1.3.15
   H2O + L-Histidinol phosphate → L-Histidinol + Phosphate  (cytosol)
   Genes: YP_027587.1

10. Histidinol dehydrogenase, EC 1.1.1.23
   H2O + L-Histidinol + 2 NAD+ → 3 H+ + L-Histidine + 2 NADH  (cytosol)
   Genes: YP_027586.1

11. Histidase r, EC 4.3.1.3
   L-Histidine → Ammonium + Urocanate  (cytosol)
   Genes: YP_029698.1

12. Urocanase, EC 4.2.1.49
   H2O + Urocanate → 4-Imidazolone-5-propanoate  (cytosol)
   Genes: YP_029697.1

Genes: YP_027585.1, YP_029698.1, YP_027586.1, YP_027587.1, YP_029004.1, YP_027590.1, YP_027588.1, YP_027591.1, YP_027592.1, YP_027589.1, YP_026336.1, YP_029697.1

Subsystem: Histidine metabolism